One subsystem of Gut microbiome atlas model msp_0902, a genome-scale metabolic model of unclassified Oscillospiraceae (metagenomic species pangenome msp_0902): 11 reactions.
The model file names no subsystems; reactions are grouped by the subsystem or pathway that their identifiers have in BiGG, VMH, KEGG or MetaCyc, so a group may be only a fragment of its pathway.

reaction | equation | compartment | EC | gene rule | PMID
2-Oxoglutaramate amidohydrolase | H2O + 2-Oxoglutaramate -> NH3 + 2-Oxoglutarate | cytosol | 3.5.1.3 | - | -
L-Glutamate:NADP+ oxidoreductase (transaminating) | NADPH + 2-Oxoglutarate + L-Glutamine + H+ -> NADP + 2 L-Glutamate | cytosol | 1.4.1.13 | - | -
L-Glutamate:ammonia ligase (ADP-forming) | ATP + NH3 + L-Glutamate -> ADP + Phosphate + L-Glutamine + H+ | cytosol | 6.3.1.2 | - | -
L-Glutamine:D-fructose-6-phosphate aminotransferase (hexose | L-Glutamine + D-fructose-6-phosphate -> L-Glutamate + D-Glucosamine phosphate | cytosol | 2.6.1.16 | - | -
L-Aspartate:2-oxoglutarate aminotransferase | 2-Oxoglutarate + L-Aspartate <-> L-Glutamate + Oxaloacetate | cytosol | 2.6.1.1 | - | -
4-Aminobutanoate:2-oxoglutarate aminotransferase | 2-Oxoglutarate + GABA <-> L-Glutamate + 4-Oxobutanoate | cytosol | 2.6.1.19 | - | -
L-Glutamate:NADP+ oxidoreductase (deaminating) | NADPH + NH3 + 2-Oxoglutarate + H+ -> H2O + NADP + L-Glutamate | cytosol | 1.4.1.3, 1.4.1.4 | - | -
2-Oxosuccinamate amidohydrolase | H2O + 2-Oxosuccinamate -> NH3 + Oxaloacetate | cytosol | 3.5.1.3 | - | -
L-Alanine:NAD+ oxidoreductase (deaminating) | NADH + NH3 + Pyruvate + H+ -> H2O + NAD + L-Alanine | cytosol | 1.4.1.1 | - | -
L-Aspartate:ammonia ligase (AMP-forming) | ATP + NH3 + L-Aspartate -> PPi + AMP + L-Asparagine | cytosol | 6.3.1.1 | - | -
L-Asparagine amidohydrolase | H2O + L-Asparagine -> NH3 + L-Aspartate | cytosol | 3.5.1.1, 3.5.1.38 | - | -

Subsystem: Alanine, aspartate and glutamate metabolism